CTP biosynthesis via de novo pathway in Lentilactobacillus parafarraginis F0439

Class: Pyrimidine metabolism. Proteins placed by automatic annotation (unreviewed entries).

Sub-pathway: UDP from UMP (UMPK route)
Step 1 of 1: UMP kinase (EC 2.7.4.22). Genes: pyrH (HMPREF9103_02736, G9ZSL7)
  UMP + ATP = UDP + ADP [RHEA:24400]

Sub-pathway: CTP from UDP
Step 2 of 2: CTP synthase (glutamine hydrolyzing) (EC 6.3.4.2). Genes: pyrG (HMPREF9103_00292, G9ZKP4)
  UTP + L-glutamine + ATP + H2O = CTP + L-glutamate + ADP + phosphate + 2 H(+) [RHEA:26426]
  L-glutamine + H2O = L-glutamate + NH4(+) [RHEA:15889]
  UTP + NH4(+) + ATP = CTP + ADP + phosphate + 2 H(+) [RHEA:16597]
